Organism: Flavobacterium columnare. Proteins placed by automatic annotation (unreviewed entries).

Sub-pathway: carbamoyl phosphate from bicarbonate
Step 1 of 1: carbamoyl-phosphate synthase (glutamine-hydrolyzing) (EC 6.3.5.5). Genes: carA (EH230_02010, A0A437UDN8)
  hydrogencarbonate + L-glutamine + 2 ATP + H2O = carbamoyl phosphate + L-glutamate + 2 ADP + phosphate + 2 H(+) [RHEA:18633]
  L-glutamine + H2O = L-glutamate + NH4(+) [RHEA:15889]

Pathway: L-arginine biosynthesis (amino-acid biosynthesis) in Flavobacterium columnare.
